# Histidine metabolism - Salinirubellus salinus
KEGG pathway ssai00340
Organism: Salinirubellus salinus (Prokaryotes > Archaea > Methanobacteriota > Salinirubellus)
The steps and any description are KEGG's general ones. This genome's genes are matched to them by orthology.
Class: Metabolism > Amino acid metabolism

Histidine degradation, histidine => N-formiminoglutamate => glutamate (module M00045, complete in this genome)
(1) L-Histidine => Urocanate. L-Histidine <=> Urocanate + Ammonia (R01168, EC 4.3.1.3). Catalysed by histidine ammonia-lyase: hutH (N0B31_09370).
(2) Urocanate => 4-Imidazolone-5-propanoate. 4-Imidazolone-5-propanoate <=> Urocanate + H2O (R02914, EC 4.2.1.49). Catalysed by urocanate hydratase: hutU (N0B31_09355).
(3) 4-Imidazolone-5-propanoate => N-Formimino-L-glutamate. 4-Imidazolone-5-propanoate + H2O <=> N-Formimino-L-glutamate (R02288, EC 3.5.2.7). Catalysed by imidazolonepropionase: hutI (N0B31_09365).
(4) N-Formimino-L-glutamate => N-Formyl-L-glutamate. Reaction R02286. No gene is listed for this step.
(5) N-Formyl-L-glutamate => L-Glutamate. Reaction R00525. No gene is listed for this step.
- Alternative to steps 4-5: N-Formimino-L-glutamate => L-Glutamate. N-Formimino-L-glutamate + H2O <=> L-Glutamate + Formamide (R02285, EC 3.5.3.8). Catalysed by formiminoglutamase: hutG (N0B31_09360).

Histidine biosynthesis, PRPP => histidine (module M00026, partly present)
(1) 5-Phospho-alpha-D-ribose 1-diphosphate <=> 1-(5-Phospho-D-ribosyl)-ATP. 1-(5-Phospho-D-ribosyl)-ATP + Diphosphate <=> ATP + 5-Phospho-alpha-D-ribose 1-diphosphate (R01071, EC 2.4.2.17). Catalysed by ATP phosphoribosyltransferase: hisG (N0B31_13410).
(2) 1-(5-Phospho-D-ribosyl)-ATP => Phosphoribosyl-AMP. 1-(5-Phospho-D-ribosyl)-ATP + H2O <=> Phosphoribosyl-AMP + Diphosphate (R04035, EC 3.6.1.31). Catalysed by phosphoribosyl-ATP pyrophosphohydrolase: hisE (N0B31_17335).
(3) Phosphoribosyl-AMP => 5-(5-Phospho-D-ribosylaminoformimino)-1-(5-phosphoribosyl)-imidazole-4-carboxamide. Phosphoribosyl-AMP + H2O <=> 5-(5-Phospho-D-ribosylaminoformimino)-1-(5-phosphoribosyl)-imidazole-4-carboxamide (R04037, EC 3.5.4.19). Catalysed by phosphoribosyl-AMP cyclohydrolase: hisI (N0B31_18050).
(4) 5-(5-Phospho-D-ribosylaminoformimino)-1-(5-phosphoribosyl)-imidazole-4-carboxamide <=> N-(5'-Phospho-D-1'-ribulosylformimino)-5-amino-1-(5''-phospho-D-ribosyl)-4-imidazolecarboxamide (R04640, EC 5.3.1.16). Catalysed by phosphoribosylformimino-5-aminoimidazole carboxamide ribotide isomerase: hisA (N0B31_18095).
(5) N-(5'-Phospho-D-1'-ribulosylformimino)-5-amino-1-(5''-phospho-D-ribosyl)-4-imidazolecarboxamide => D-erythro-1-(Imidazol-4-yl)glycerol 3-phosphate. N-(5'-Phospho-D-1'-ribulosylformimino)-5-amino-1-(5''-phospho-D-ribosyl)-4-imidazolecarboxamide + L-Glutamine <=> D-erythro-1-(Imidazol-4-yl)glycerol 3-phosphate + 1-(5'-Phosphoribosyl)-5-amino-4-imidazolecarboxamide + L-Glutamate (R04558, EC 4.3.2.10). Catalysed by imidazole glycerol-phosphate synthase subunit HisF: hisF (N0B31_04605); imidazole glycerol-phosphate synthase subunit HisH: hisH (N0B31_10505).
(6) D-erythro-1-(Imidazol-4-yl)glycerol 3-phosphate => 3-(Imidazol-4-yl)-2-oxopropyl phosphate. D-erythro-1-(Imidazol-4-yl)glycerol 3-phosphate <=> 3-(Imidazol-4-yl)-2-oxopropyl phosphate + H2O (R03457, EC 4.2.1.19). Catalysed by imidazoleglycerol-phosphate dehydratase: hisB (N0B31_18105).
(7) 3-(Imidazol-4-yl)-2-oxopropyl phosphate <=> L-Histidinol phosphate. L-Histidinol phosphate + 2-Oxoglutarate <=> 3-(Imidazol-4-yl)-2-oxopropyl phosphate + L-Glutamate (R03243, EC 2.6.1.9). Catalysed by histidinol-phosphate aminotransferase: hisC (N0B31_05520).
(8) L-Histidinol phosphate => L-Histidinol. Reaction R03013. No gene is listed for this step.
(9) L-Histidinol => L-Histidinal. L-Histidinol + NAD+ <=> L-Histidinal + NADH + H+ (R03012, EC 1.1.1.23). Catalysed by histidinol dehydrogenase: hisD (N0B31_08050).
(10) L-Histidinal => L-Histidine. L-Histidinal + H2O + NAD+ <=> L-Histidine + NADH + H+ (R01163, EC 1.1.1.23). Catalysed by histidinol dehydrogenase: hisD.

Further reactions
- Imidazole-4-acetaldehyde => Imidazole-4-acetate. Imidazole-4-acetaldehyde + NAD+ + H2O <=> Imidazole-4-acetate + NADH + H+ (R04065, EC 1.2.1.3). Catalysed by aldehyde dehydrogenase (NAD+): N0B31_10970, N0B31_11960.

Modules complete in this genome
- Histidine degradation, histidine => N-formiminoglutamate => glutamate (M00045)
